# Histidine metabolism - Corynebacterium glutamicum ATCC 13032 (Bielefeld)
KEGG pathway cgb00340
Organism: Corynebacterium glutamicum ATCC 13032 (Bielefeld) (Prokaryotes > Bacteria > Actinomycetota > Corynebacterium)
Genes are placed on KEGG's reference pathway by orthology. The organism may not use every step.
Class: Metabolism > Amino acid metabolism

Histidine biosynthesis, PRPP => histidine (module M00026, complete in this genome):
1. 5-Phospho-alpha-D-ribose 1-diphosphate <=> 1-(5-Phospho-D-ribosyl)-ATP. 1-(5-Phospho-D-ribosyl)-ATP + Diphosphate <=> ATP + 5-Phospho-alpha-D-ribose 1-diphosphate (R01071, EC 2.4.2.17). Catalysed by ATP phosphoribosyltransferase: hisG (cg1698).
2. 1-(5-Phospho-D-ribosyl)-ATP => Phosphoribosyl-AMP. 1-(5-Phospho-D-ribosyl)-ATP + H2O <=> Phosphoribosyl-AMP + Diphosphate (R04035, EC 3.6.1.31). Catalysed by phosphoribosyl-ATP pyrophosphohydrolase: hisE (cg1699).
3. Phosphoribosyl-AMP => 5-(5-Phospho-D-ribosylaminoformimino)-1-(5-phosphoribosyl)-imidazole-4-carboxamide. Phosphoribosyl-AMP + H2O <=> 5-(5-Phospho-D-ribosylaminoformimino)-1-(5-phosphoribosyl)-imidazole-4-carboxamide (R04037, EC 3.5.4.19). Catalysed by phosphoribosyl-AMP cyclohydrolase: hisI (cg2296).
4. 5-(5-Phospho-D-ribosylaminoformimino)-1-(5-phosphoribosyl)-imidazole-4-carboxamide <=> N-(5'-Phospho-D-1'-ribulosylformimino)-5-amino-1-(5''-phospho-D-ribosyl)-4-imidazolecarboxamide (R04640, EC 5.3.1.16). Catalysed by phosphoribosyl isomerase A: hisA (cg2299).
5. N-(5'-Phospho-D-1'-ribulosylformimino)-5-amino-1-(5''-phospho-D-ribosyl)-4-imidazolecarboxamide => D-erythro-1-(Imidazol-4-yl)glycerol 3-phosphate. N-(5'-Phospho-D-1'-ribulosylformimino)-5-amino-1-(5''-phospho-D-ribosyl)-4-imidazolecarboxamide + L-Glutamine <=> D-erythro-1-(Imidazol-4-yl)glycerol 3-phosphate + 1-(5'-Phosphoribosyl)-5-amino-4-imidazolecarboxamide + L-Glutamate (R04558, EC 4.3.2.10). Catalysed by imidazole glycerol-phosphate synthase subunit HisF: hisF (cg2297); imidazole glycerol-phosphate synthase subunit HisH: hisH (cg2300).
6. D-erythro-1-(Imidazol-4-yl)glycerol 3-phosphate => 3-(Imidazol-4-yl)-2-oxopropyl phosphate. D-erythro-1-(Imidazol-4-yl)glycerol 3-phosphate <=> 3-(Imidazol-4-yl)-2-oxopropyl phosphate + H2O (R03457, EC 4.2.1.19). Catalysed by imidazoleglycerol-phosphate dehydratase: hisB (cg2303).
7. 3-(Imidazol-4-yl)-2-oxopropyl phosphate <=> L-Histidinol phosphate. L-Histidinol phosphate + 2-Oxoglutarate <=> 3-(Imidazol-4-yl)-2-oxopropyl phosphate + L-Glutamate (R03243, EC 2.6.1.9). Catalysed by histidinol-phosphate aminotransferase: pat (cg0267), hisC (cg2304).
8. L-Histidinol phosphate => L-Histidinol. L-Histidinol phosphate + H2O <=> L-Histidinol + Orthophosphate (R03013, EC 3.1.3.15). Catalysed by histidinol-phosphatase: cg0910.
9. L-Histidinol => L-Histidinal. L-Histidinol + NAD+ <=> L-Histidinal + NADH + H+ (R03012, EC 1.1.1.23). Catalysed by histidinol dehydrogenase: hisD (cg2305).
10. L-Histidinal => L-Histidine. L-Histidinal + H2O + NAD+ <=> L-Histidine + NADH + H+ (R01163, EC 1.1.1.23). Catalysed by histidinol dehydrogenase: hisD.

Further reactions:
Imidazole-4-acetaldehyde => Imidazole-4-acetate. Imidazole-4-acetaldehyde + NAD+ + H2O <=> Imidazole-4-acetate + NADH + H+ (R04065, EC 1.2.1.3). Catalysed by aldehyde dehydrogenase (NAD+): xylC (cg2953), betB (cg0637).

Modules complete in this genome:
Histidine biosynthesis, PRPP => histidine (M00026)
